One subsystem of 2529381.3 (emmamglass/ProbioticsAndWomensHealth), a genome-scale metabolic model of Enterobacter wuhouensis: 10 reactions and 8 genes.
The model file names no subsystems; reactions are grouped by the subsystem or pathway that their identifiers have in BiGG, VMH, KEGG or MetaCyc, so a group may be only a fragment of its pathway.
The model names genes by KEGG entries, such as eas:Entas_2468. These are probably homologs, not this organism's own genes.

1. 3-fluorocatechol:oxygen 1,2-oxidoreductase, EC 1.13.11.1
   3-Fluorocatechol + O2 ⇌ 2-Fluoro-cis,cis-muconate + 2 H+  (cytosol)
   Genes: eas:Entas_2468

2. 4-fluorocatechol:oxygen 1,2-oxidoreductase, EC 1.13.11.1
   4-Fluorocatechol + O2 ⇌ 3-Fluoro-cis,cis-muconate + 2 H+  (cytosol)
   Genes: eas:Entas_2468

3. 5-fluoromuconolactone lactonohydrolase, EC 3.1.1.45
   5-Fluoromuconolactone + H2O ⇌ F- + 2 H+ + Maleylacetate  (cytosol)
   Genes: eclx:LI66_01025 or mln:A9174_18635 or lgl:AO203_08880

4. 4-fluoromuconolactone lactonohydrolase, EC 3.1.1.45
   4-Fluoromuconolactone + H2O ⇌ 2 H+ + F- + Maleylacetate  (cytosol)
   Genes: eclx:LI66_01025 or mln:A9174_18635 or lgl:AO203_08880

5. 4-fluoromuconolactone lyase (decyclizing), EC 5.5.1.1
   4-Fluoromuconolactone → H+ + 3-Fluoro-cis,cis-muconate  (cytosol)
   Genes: eas:Entas_2470 or met:M446_1329

6. 4-fluorobenzoate,NADH:oxygen oxidoreductase (1,2-hydroxylating), EC 1.14.12.10
   4-Fluorobenzoate + NADH + O2 + H+ ⇌ 4-Fluorocyclohexadiene-cis,cis-1,2-diol-1-carboxylate + NAD  (cytosol)
   Genes: pig:EGT29_07530 or rpi:Rpic_1366

7. 2-fluorobenzoate,NADH:oxygen oxidoreductase (1,2-hydroxylating), EC 1.14.12.10
   2-Fluorobenzoate + NADH + O2 + H+ ⇌ 2-Fluorocyclohexadiene-cis,cis-1,2-diol-1-carboxylate + NAD  (cytosol)
   Genes: pig:EGT29_07530 or rpi:Rpic_1366

8. 3-fluorobenzoate,NADH:oxygen oxidoreductase (1,2-hydroxylating), EC 1.14.12.10
   3-Fluorobenzoate + NADH + O2 + H+ ⇌ 3-Fluorocyclohexadiene-cis,cis-1,2-diol-1-carboxylate + NAD  (cytosol)
   Genes: pig:EGT29_07530 or rpi:Rpic_1366

9. 2-fluorobenzoate,NADH:oxygen oxidoreductase (1,2-hydroxylating), EC 1.14.12.10
   NADH + O2 + H+ + 2-Fluorobenzoate ⇌ 6-Fluorocyclohexadiene-cis,cis-1,2-diol-1-carboxylate + NAD  (cytosol)
   Genes: pig:EGT29_07530 or rpi:Rpic_1366

10. 3-fluorobenzoate,NADH:oxygen oxidoreductase (1,2-hydroxylating), EC 1.14.12.10
   NADH + O2 + H+ + 3-Fluorobenzoate ⇌ 5-Fluorocyclohexadiene-cis,cis-1,2-diol-1-carboxylate + NAD  (cytosol)
   Genes: pig:EGT29_07530 or rpi:Rpic_1366

Genes: eas:Entas_2468, eclx:LI66_01025, mln:A9174_18635, lgl:AO203_08880, eas:Entas_2470, met:M446_1329, pig:EGT29_07530, rpi:Rpic_1366

Subsystem: Fluorobenzoate degradation